# Protein biosynthesis > ribosome biogenesis > large ribosomal subunit (LSU) > LSU proteome > component RPL13a

Organism: Oryza sativa ssp. indica
Source: MapMan bin assignment (PLAZA 5.0)

Genes assigned to this bin (3):
- OsR498G0307068000.01
- OsR498G0307069700.01
- OsR498G0713382600.01

Identifier: 17.1.2.1.14
Parent bin: Protein biosynthesis > ribosome biogenesis > large ribosomal subunit (LSU) > LSU proteome
